Organism: Rattus norvegicus (translated from human by orthology)
Modification: phosphorylation

Substrates and sites (the sources may list a subunit or partner of the modifying enzyme):
- [this protein]: Tyr324 [PhosphoSite, REACH, SIGNOR; PMID 34337858, 31492635]

Enzyme: Pgk1
Protein name: Phosphoglycerate kinase 1